1-deoxy-D-xylulose 5-phosphate biosynthesis in Geobacter argillaceus

Class: Metabolic intermediate biosynthesis. Proteins placed by automatic annotation (unreviewed entries).

Sub-pathway: 1-deoxy-D-xylulose 5-phosphate from D-glyceraldehyde 3-phosphate and pyruvate
Step 1 of 1: 1-deoxy-D-xylulose-5-phosphate synthase (EC 2.2.1.7). Genes: dxs (JN12_01453, A0A562VNU0), dxs (JN12_00323, A0A562WTU0)
  D-glyceraldehyde 3-phosphate + pyruvate + H(+) = 1-deoxy-D-xylulose 5-phosphate + CO2 [RHEA:12605]
